Translation factors in Uruburuella suis 125802

Genome GCF_022870845.1 (Betaproteobacteria); 12 of 21 orthologous groups present.

- TufA, Translation elongation factor EF-Tu, a GTPase (COG0050): LVJ78_RS11375 (WP_244802573.1, 396 aa)
- Pth, Peptidyl-tRNA hydrolase (COG0193; EC 3.1.1.29): LVJ78_RS09260 (WP_132951922.1, 192 aa)
- PrfA, Protein chain release factor RF1 (COG0216): LVJ78_RS07150 (WP_132953033.1, 358 aa)
- Efp, Translation elongation factor P (EF-P)/translation initiation factor 5A (eIF-5A) (COG0231): LVJ78_RS05495 (WP_132952390.1, 186 aa)
- Tsf, Translation elongation factor EF-Ts (COG0264): LVJ78_RS01415 (WP_132953561.1, 291 aa)
- InfC, Translation initiation factor IF-3 (COG0290): LVJ78_RS04790 (WP_280515918.1, 172 aa)
- InfA, Translation initiation factor IF-1 (COG0361): LVJ78_RS11255 (WP_003684714.1, 72 aa)
- FusA, Translation elongation factor EF-G, a GTPase (COG0480): LVJ78_RS11380 (WP_132954798.1, 700 aa)
- InfB, Translation initiation factor IF-2, a GTPase (COG0532): LVJ78_RS02530 (WP_132953340.1, 924 aa)
- PrfB, Protein chain release factor PrfB (COG1186): LVJ78_RS00960 (WP_132953850.1, 367 aa)
- eRF1, Peptide chain release factor 1 (eRF1) (COG1503): LVJ78_RS07815 (WP_132954312.1, 361 aa)
- PrfC, Peptide chain release factor RF-3 (COG4108): LVJ78_RS09415 (WP_132954122.1, 532 aa)
Not found in this genome: SUI1 (COG0023), SUI2 (COG1093), GCD2 (COG1184), GCD7 (COG1601), TIF6 (COG1976), EFB1 (COG2092), SelB (COG3276), TEF1 (COG5256), GCD11 (COG5257)
